# Photosynthesis > photophosphorylation > photosystem II

Organism: Oryza sativa ssp. japonica
Source: MapMan bin assignment (PLAZA 5.0)

Photosynthesis > photophosphorylation > photosystem II > LHC-II complex (8):
- LOC4343583 (chlorophyll a-b binding protein CP29.1, chloroplastic)
- LOC4346803 (chlorophyll a-b binding protein 1, chloroplastic-like)
- LOC4346649 (chlorophyll a-b binding protein 7, chloroplastic)
- LOC4336028 (chlorophyll a-b binding protein CP24, chloroplastic)
- LOC4333359 (chlorophyll a-b binding protein, chloroplastic-like)
- LOC4343604 (chlorophyll a-b binding protein of LHCII type III, chloroplastic)
- LOC4350176 (chlorophyll a-b binding protein CP26, chloroplastic)
- LOC4324599 (chlorophyll a-b binding protein 2, chloroplastic-like)

Photosynthesis > photophosphorylation > photosystem II > PS-II complex (17):
LOC107276047, LOC4324479, LOC4327150, LOC4329783, LOC4332805, LOC4342370, LOC4342395, LOC4343515, LOC4344539, LOC4344899, LOC4345651, LOC9269218, Os12g0504050, psbE, psbF, psbK, psbL

Photosynthesis > photophosphorylation > photosystem II > assembly (30):
- LOC4337651 (thylakoid membrane protein TERC, chloroplastic)
- LOC4328151 (light-harvesting complex-like protein 3 isotype 2, chloroplastic)
- VIPP1 (probable membrane-associated 30 kDa protein, chloroplastic)
- LOC4349221 (protein PAM68, chloroplastic)
- LOC4330107 (thioredoxin M1, chloroplastic-like)
- LOC4324453 (light-harvesting complex-like protein OHP2, chloroplastic)
- LOC4331512 (thiol-disulfide oxidoreductase LTO1)
- LOC4332745 (photosystem II repair protein PSB27-H1, chloroplastic)
- LOC4338307 (light-harvesting complex-like protein OHP1, chloroplastic)
- LOC4326537 (photosystem II reaction center PSB28 protein, chloroplastic-like)
- LOC9270622 (thioredoxin M5, chloroplastic-like)
- LOC4338729 (UPF0603 protein Os05g0401100, chloroplastic-like)
- LOC4343584 (protein THYLAKOID FORMATION1, chloroplastic-like)
- LOC4350172 (uncharacterized LOC4350172)
- LOC4328085 (protein LPA3)
- LOC4343267 (peptidyl-prolyl cis-trans isomerase FKBP20-2, chloroplastic)
- LOC4350785 (sec-independent protein translocase protein TATB, chloroplastic-like)
- LOC4351990 (protein LOW PHOTOSYNTHETIC EFFICIENCY 1, chloroplastic)
- LOC4328240 (uncharacterized LOC4328240)
- LOC4352215 (light-harvesting complex-like protein OHP1, chloroplastic)
- LOC4329168 (uncharacterized LOC4329168)
- LOC4346272 (protein HIGH CHLOROPHYLL FLUORESCENCE PHENOTYPE 244, chloroplastic)
- LOC4341998 (protein HIGH CHLOROPHYLL FLUORESCENCE PHENOTYPE 173, chloroplastic)
- LOC9270732 (thioredoxin pseudogene)
- LOC4347271 (protein disulfide-isomerase SCO2)
- LOC4345270 (uncharacterized LOC4345270)
- LOC4336484 (thioredoxin M2, chloroplastic-like)
- LOC9267628 (glutathione S-transferase T3)
- LOC4340984 (uncharacterized LOC4340984)
- LOC107275792 (photosystem II stability/assembly factor HCF136, chloroplastic)

Photosynthesis > photophosphorylation > photosystem II > repair and reassembly cycle (13):
LOC4326757 LOC4329668 LOC4329888 LOC4332227 LOC4341796 LOC4342113 LOC4342513 LOC4342551 LOC4342552 LOC4345346 LOC4345443 Os04g0267950 Os10g0461100

Photosynthesis > photophosphorylation > photosystem II > photosynthetic acclimation (32):
- LOC4330797 (protein CURVATURE THYLAKOID 1D, chloroplastic)
- LOC107276801 (uncharacterized LOC107276801)
- LOC4347312 (protein CURVATURE THYLAKOID 1D, chloroplastic)
- LOC4340498 (protein CURVATURE THYLAKOID 1A, chloroplastic)
- LOC4352606 (uncharacterized LOC4352606)
- LOC4324933 (photosystem II 22 kDa protein 1, chloroplastic)
- LOC4335984 (zeaxanthin epoxidase, chloroplastic-like)
- LOC4327654 (uncharacterized LOC4327654)
- LOC4339518 (serine/threonine-protein kinase STN7, chloroplastic)
- LOC4324414 (probable protein phosphatase 2C 1)
- LOC4349239 (protein CURVATURE THYLAKOID 1B, chloroplastic)
- LOC4327018 (protein CURVATURE THYLAKOID 1C, chloroplastic)
- LOC4339115 (serine/threonine-protein kinase STN8, chloroplastic)
- LOC4345365 (uncharacterized LOC4345365)
- LOC112936168 (FLUCTUATING-LIGHT-ACCLIMATION protein 1, chloroplastic-like)
- LOC4348548 (stress enhanced protein 1, chloroplastic)
- LOC4343189 (protein CURVATURE THYLAKOID 1B, chloroplastic)
- LOC9266341 (protein SUPPRESSOR OF QUENCHING 1, chloroplastic)
- LOC4325851 (probable protein phosphatase 2C 5)
- LOC4333802 (FLUCTUATING-LIGHT-ACCLIMATION protein 1, chloroplastic)
- LOC4345635 (protein CURVATURE THYLAKOID 1A, chloroplastic)
- LOC9269237 (stress enhanced protein 2, chloroplastic)
- LOC4330625 (protein CURVATURE THYLAKOID 1A, chloroplastic)
- Os02g0548900
- Os06g0295700
- LOC4337069 (chloroplastic lipocalin)
- LOC4341062 (uncharacterized LOC4341062)
- LOC4337500 (photosystem II 22 kDa protein 2, chloroplastic-like)
- LOC4342001 (thylakoid lumenal 16.5 kDa protein, chloroplastic)
- LOC4350948 (stress enhanced protein 1, chloroplastic)
- LOC4344969 (protein DAY-LENGTH-DEPENDENT DELAYED-GREENING 1, chloroplastic)
- LOC4335625 (violaxanthin de-epoxidase, chloroplastic)

Identifier: 1.1.1
Parent bin: Photosynthesis > photophosphorylation
Child terms with annotated genes: Photosynthesis > photophosphorylation > photosystem II > LHC-II complex (8); Photosynthesis > photophosphorylation > photosystem II > PS-II complex (17); Photosynthesis > photophosphorylation > photosystem II > assembly (30); Photosynthesis > photophosphorylation > photosystem II > repair and reassembly cycle (13); Photosynthesis > photophosphorylation > photosystem II > photosynthetic acclimation (32)
